Pathway: RNA degradation - Saccharomyces paradoxus
KEGG pathway spao03018
Organism: Saccharomyces paradoxus (Eukaryotes > Fungi > Ascomycetes > Saccharomycetes)
Genes are placed on KEGG's reference pathway by orthology. The organism may not use every step.
Class: Genetic Information Processing > Folding, sorting and degradation

## Interactions and regulation (reference wiring, genes placed by orthology)
Key: -> activation, -| inhibition, => induced expression, =| repressed expression, --- binding, -+- dissociation, ..> indirect effect, -/- lost interaction, ... state change.
SPAR_G01510 [PAN2] --- SPAR_K01830 [PAN3]
SPAR_E02390 [PABPC] -> SPAR_K01830 [PAN3] (binding/association)
SPAR_E02390 [PABPC] -> SPAR_N03540 [CNOT7_8]

## Genes
SPAR_L02940: Dcs1 [K12584; EC 3.6.1.59]
SPAR_N00950: Csl4 [K07573]
SPAR_H01100: Rrp4 [K03679]
SPAR_O00160: Rrp40 [K03681]
SPAR_C00900: Rrp43 [K12586]
SPAR_G03730: Mtr3 [K12587]
SPAR_D01260: Rrp42 [K12589]
SPAR_G04080: Ski6 [K11600]
SPAR_G03160: Rrp46 [K12590]
SPAR_D04720: Rrp45 [K03678]
SPAR_O01270: Dis3 [K12585; EC 3.1.13.-]
SPAR_O01480: Rrp6 [K12591; EC 3.1.13.-]
SPAR_H01240: Lrp1 [K12592]
SPAR_N03260: Mpp6 [K12594]
SPAR_O02130: Ski7 [K12595]
SPAR_O00400: Pap2 [K03514; EC 2.7.7.19]
SPAR_N00350: Trf5 [K12596]
SPAR_D00680: Air2 [K12597]
SPAR_I00850: Air1 [K12597]
SPAR_J01520: Mtr4 [K12598; EC 5.6.2.6]
SPAR_L04070: Ski2 [K12599; EC 5.6.2.6]
SPAR_P04310: Ski3 [K12600]
SPAR_G00450: Ski8 [K12601]
SPAR_A00440: Ccr4 [K12603; EC 3.1.13.4]
SPAR_C01370: Cdc39 [K12604]
SPAR_D00770: Cdc36 [K12605]
SPAR_I01210: Not3 [K12580]
SPAR_P03270: Not5 [K12580]
SPAR_E01430: Mot2 [K10643; EC 2.3.2.27]
SPAR_N03540: Pop2 [K12581]
SPAR_N00450: Caf40 [K12606]
SPAR_F00350: Caf16 [K12608]
SPAR_L02210: Skg3 [K12609]
SPAR_N00540: Caf120 [K12609]
SPAR_E02390: Pab1 [K13126]
SPAR_G01510: Pan2 [K12571; EC 3.1.13.4]
SPAR_K01830: Pan3 [K12572]
SPAR_O00090: Dcp1 [K12612]
SPAR_N01960: Dcp2 [K12613; EC 3.6.1.62]
SPAR_D00810: Dhh1 [K12614; EC 5.6.2.7]
SPAR_E00560: Edc3 [K12615]
SPAR_C01240: Pat1 [K12617]
SPAR_G00800: Xrn1 [K12618; EC 3.1.13.-]
SPAR_O01900: Rat1 [K12619; EC 3.1.13.-]
SPAR_J00870: Lsm1 [K12620]
SPAR_B00800: Lsm2 [K12621]
SPAR_L04420: uncharacterized protein [K12622]
SPAR_E01900: Lsm4 [K12623]
SPAR_E02210: Lsm5 [K12624]
SPAR_D05670: Lsm6 [K12625]
SPAR_N01700: Lsm7 [K12626]
SPAR_J02110: Lsm8 [K12627]
SPAR_G04630: Eno1 [K01689; EC 4.2.1.11]
SPAR_H02150: Eno2 [K01689; EC 4.2.1.11]
SPAR_G04500: Pfk1 [K00850; EC 2.7.1.11]
SPAR_M03210: Pfk2 [K00850; EC 2.7.1.11]
SPAR_E00410: Ecm10 [K04043]
SPAR_J02270: Ssc1 [K04043]
SPAR_L03800: Ssq1 [K04043]
SPAR_B01470: Tcm62 [K04077; EC 5.6.1.7]
SPAR_L02840: Hsp60 [K04077; EC 5.6.1.7]
